A KEGG organism pathway
Organism: Crocuta crocuta (spotted hyena) (Eukaryotes > Animals > Mammals > Carnivora)
Derived from the reference map by orthology, which does not show that the pathway is active here.
Only part of this genome's gene assignments is listed here.

[Interactions and regulation (reference wiring, genes placed by orthology)]
AGTR1 activates GNA11/144227671 [GNAQ].
GNA11/144227671 [GNAQ] activates PLCB1 group (PLCB1, PLCB4, PLCB3, PLCB2).
PLCB1 group activates D-myo-Inositol 1,4,5-trisphosphate and Diacylglycerol.
PLCB1 group indirectly inhibits KCNK3.
D-myo-Inositol 1,4,5-trisphosphate activates ITPR1/ITPR2.
Diacylglycerol activates PRKCA group (PRKCA, PRKCB, PRKCG, PRKCE).
Calcium cation activates CALML4 group (CALML4, CALM3, CALM2, CALM1, 144226929 [CALM], 144226930 [CALM], 144237282 [CALM]).
CALML4 group activates CAMK1 group (CAMK1, CAMK1D, CAMK1G, CAMK2D, CAMK2B, CAMK2A, CAMK2G, CAMK4).
CAMK1 group activates the complex of ATF1 + CREB1 group (CREB1, ATF4, CREB3L3, CREB3, CREB3L4, CREB3L1, CREB3L2, CREB5, ATF6B) by phosphorylation.
NR4A2 induces expression of STAR.
CREB1 group induces expression of STAR.
POMC is linked to MC2R (relation type not given).
MC2R activates 144243261 [GNAS].
144243261 [GNAS] activates ADCY1 group (ADCY1, ADCY2, ADCY3, ADCY4, ADCY5, ADCY6, ADCY7, ADCY8, ADCY9).
ADCY1 group activates 3',5'-Cyclic AMP.
3',5'-Cyclic AMP activates PRKACA/PRKACB.
PRKACA/PRKACB activates the complex of ATF1 + CREB1 group by phosphorylation.
NPPA activates NPR1.
NPR1 activates 3',5'-Cyclic GMP.
3',5'-Cyclic GMP activates PDE2A.

[Genes]
CYP11A1 (144216466): cholesterol monooxygenase (side-chain-cleaving) [K00498; EC 1.14.15.6]
CYP21A2 (144229005): steroid 21-monooxygenase [K00513; EC 1.14.14.16]
ATP1B2 (144217274): sodium/potassium-transporting ATPase subunit beta [K01540]
ATP1B4 (144225104): sodium/potassium-transporting ATPase subunit beta [K01540]
ATP1B3 (144225499): sodium/potassium-transporting ATPase subunit beta [K01540]
ATP1B1 (144229694): sodium/potassium-transporting ATPase subunit beta [K01540]
CALML4 (144217103): calmodulin [K02183]
CALM3 (144217460): calmodulin [K02183]
CALM2 (144219222): calmodulin [K02183]
144226929: calmodulin [K02183]
144226930: calmodulin [K02183]
144237282: calmodulin [K02183]
CALM1 (144245546): calmodulin [K02183]
PRKCA (144244983): classical protein kinase C alpha type [K02677; EC 2.7.11.13]
AGTR1 (144233058): angiotensin II receptor type 1 [K04166]
MC2R (144243177): melanocortin 2 receptor [K04200]
PRKACA (144232647): protein kinase A [K04345; EC 2.7.11.11]
PRKACB (144237388): protein kinase A [K04345; EC 2.7.11.11]
ATF4 (144226517): cyclic AMP-dependent transcription factor ATF-4 [K04374]
CAMK2D (144224170): calcium/calmodulin-dependent protein kinase (CaM kinase) II [K04515; EC 2.7.11.17]
CAMK2B (144233014): calcium/calmodulin-dependent protein kinase (CaM kinase) II [K04515; EC 2.7.11.17]
CAMK2A (144235462): calcium/calmodulin-dependent protein kinase (CaM kinase) II [K04515; EC 2.7.11.17]
CAMK2G (144243437): calcium/calmodulin-dependent protein kinase (CaM kinase) II [K04515; EC 2.7.11.17]
144243261: neuroendocrine secretory protein 55-like [K04632]
144227671: guanine nucleotide-binding protein G(q) subunit alpha [K04634]
GNA11 (144218920): guanine nucleotide-binding protein subunit alpha-11 [K04635]
CACNA1C (144227550): voltage-dependent calcium channel L type alpha-1C [K04850]
CACNA1D (144219454): voltage-dependent calcium channel L type alpha-1D [K04851]
CACNA1F (144222480): voltage-dependent calcium channel L type alpha-1F [K04853]
CACNA1G (144242129): voltage-dependent calcium channel T type alpha-1G [K04854]
CACNA1H (144230461): voltage-dependent calcium channel T type alpha-1H [K04855]
CACNA1S (144238329): voltage-dependent calcium channel L type alpha-1S [K04857]
KCNK3 (144239907): potassium channel subfamily K member 3 [K04914]
ITPR1 (144231304): inositol 1,4,5-triphosphate receptor type 1 [K04958]
ITPR2 (144240273): inositol 1,4,5-triphosphate receptor type 2 [K04959]
KCNJ5 (144225315): potassium inwardly-rectifying channel subfamily J member 5 [K04999]
POMC (144239950): proopiomelanocortin [K05228]
ATP2B2 (144221106): P-type Ca2+ transporter type 2B [K05850; EC 7.2.2.10]
ATP2B3 (144236027): P-type Ca2+ transporter type 2B [K05850; EC 7.2.2.10]
ATP2B4 (144238332): P-type Ca2+ transporter type 2B [K05850; EC 7.2.2.10]
ATP2B1 (144238458): P-type Ca2+ transporter type 2B [K05850; EC 7.2.2.10]
PLCB1 (144219189): phosphatidylinositol phospholipase C, beta [K05858; EC 3.1.4.11]
PLCB4 (144219198): phosphatidylinositol phospholipase C, beta [K05858; EC 3.1.4.11]
PLCB3 (144227830): phosphatidylinositol phospholipase C, beta [K05858; EC 3.1.4.11]
PLCB2 (144231817): phosphatidylinositol phospholipase C, beta [K05858; EC 3.1.4.11]
CAMK4 (144225923): calcium/calmodulin-dependent protein kinase IV [K05869; EC 2.7.11.17]
CREB1 (144237512): cyclic AMP-responsive element-binding protein 1 [K05870]
LIPE (144234828): hormone-sensitive lipase [K07188; EC 3.1.1.79]
ADCY1 (144232996): adenylate cyclase 1 [K08041; EC 4.6.1.1]
ADCY2 (144219446): adenylate cyclase 2 [K08042; EC 4.6.1.1]
ADCY3 (144239861): adenylate cyclase 3 [K08043; EC 4.6.1.1]
ADCY4 (144236771): adenylate cyclase 4 [K08044; EC 4.6.1.1]
ADCY5 (144234334): adenylate cyclase 5 [K08045; EC 4.6.1.1]
ADCY6 (144222713): adenylate cyclase 6 [K08046; EC 4.6.1.1]
ADCY7 (144220895): adenylate cyclase 7 [K08047; EC 4.6.1.1]
ADCY8 (144219891): adenylate cyclase 8 [K08048; EC 4.6.1.1]
ADCY9 (144230301): adenylate cyclase 9 [K08049; EC 4.6.1.1]
NR4A2 (144234428): nuclear receptor subfamily 4 group A member 2 [K08558]
CAMK1 (144221151): calcium/calmodulin-dependent protein kinase I [K08794; EC 2.7.11.17]
CAMK1D (144226985): calcium/calmodulin-dependent protein kinase I [K08794; EC 2.7.11.17]
CAMK1G (144230829): calcium/calmodulin-dependent protein kinase I [K08794; EC 2.7.11.17]
CREB5 (144240982): cyclic AMP-responsive element-binding protein 5 [K09047]
CREB3L3 (144216861): cyclic AMP-responsive element-binding protein 3 [K09048]
CREB3 (144225070): cyclic AMP-responsive element-binding protein 3 [K09048]
CREB3L4 (144231608): cyclic AMP-responsive element-binding protein 3 [K09048]
CREB3L1 (144234170): cyclic AMP-responsive element-binding protein 3 [K09048]
CREB3L2 (144245689): cyclic AMP-responsive element-binding protein 3 [K09048]
ATF6B (144229006): cyclic AMP-dependent transcription factor ATF-6 beta [K09049]
ATF1 (144222756): activating transcription factor 1 [K09053]
NPR1 (144231547): atrial natriuretic peptide receptor 1 [K12323; EC 4.6.1.2]
NPPA (144231325): natriuretic peptide A [K12334]
SCARB1 (144218165): scavenger receptor class B, member 1 [K13885]
144218159: calcium release-activated calcium channel protein 1 [K16056]
STAR (144235909): steroidogenic acute regulatory protein, mitochondrial [K16931]
PRKCE (144219326): novel protein kinase C epsilon type [K18050; EC 2.7.11.13]
PDE2A (144230030): cGMP-dependent 3',5'-cyclic phosphodiesterase [K18283; EC 3.1.4.17]
PRKCB (144228651): classical protein kinase C beta type [K19662; EC 2.7.11.13]
PRKCG (144225799): classical protein kinase C gamma type [K19663; EC 2.7.11.13]

Name of this pathway: Aldosterone synthesis and secretion - Crocuta crocuta (spotted hyena)
KEGG pathway ccru04925
Class: Organismal Systems > Endocrine system
